One subsystem of EMBL GEMs Planktomarina temperata RCA23, a genome-scale metabolic model of Planktomarina temperata RCA23: 3 reactions and 3 genes.
The model file names no subsystems; reactions are grouped by the subsystem or pathway that their identifiers have in BiGG, VMH, KEGG or MetaCyc, so a group may be only a fragment of its pathway.

1. D Fructose 1 phosphate D glyceraldehyde 3 phosphate lyase, EC 4.1.2.13
   D-Fructose 1-phosphate ⇌ Dihydroxyacetone phosphate + D-Glyceraldehyde  (cytosol)
   Genes: WP_044050186.1

2. Mannose 1 phosphate guanylyltransferase, EC 2.7.7.13
   GTP + H+ + D-Mannose 1-phosphate → GDP-D-mannose + Diphosphate  (cytosol)
   Genes: QST88_RS02655

3. D sorbitol dehydrogenase  D fructose producing, EC 1.1.1.15
   Nicotinamide adenine dinucleotide + D-Sorbitol → D-Fructose + H+ + Nicotinamide adenine dinucleotide - reduced  (cytosol)
   Genes: WP_044050386.1

Subsystem: Fructose and mannose metabolism